Organism: Uruburuella suis 125802, genome GCF_022870845.1 (Betaproteobacteria); 9 of 12 orthologous groups of one pathway present.

- MetL1, Aspartate kinase (COG0527; EC 2.7.2.4): LVJ78_RS10395 (WP_132952908.1, 405 aa)
- Asd, Aspartate-semialdehyde dehydrogenase (COG0136; EC 1.2.1.11): LVJ78_RS11610 (WP_132953492.1, 372 aa)
- DapA, 4-hydroxy-tetrahydrodipicolinate synthase (COG0329; EC 4.3.3.7): LVJ78_RS04020 (WP_132953657.1, 291 aa)
- DapB, 4-hydroxy-tetrahydrodipicolinate reductase (COG0289; EC 1.17.1.8): LVJ78_RS10755 (WP_132954052.1, 269 aa)
- DapD, Tetrahydrodipicolinate N-succinyltransferase (COG2171; EC 2.3.1.117): LVJ78_RS10735 (WP_132954055.1, 273 aa)
- DapF, Diaminopimelate epimerase (COG0253; EC 5.1.1.7): LVJ78_RS09565 (WP_132954150.1, 282 aa)
- LysA, Diaminopimelate decarboxylase (COG0019; EC 4.1.1.20): LVJ78_RS01115 (WP_132953616.1, 406 aa)
- ARO8, 2-aminoadipate aminotransferase (COG1167; EC 2.6.1.39): LVJ78_RS08565 (WP_132954507.1, 434 aa)
- LysX, LysW-2-aminoadipate ligase (COG0189; EC 6.3.2.43): LVJ78_RS06090 (WP_132954858.1, 318 aa)
Not found in this genome: AbgB (COG1473), Lys2b (COG3320), Saccharopine reductase (COG1748)

Pathway or system: Lysine biosynthesis.
